MapMan bin: Vesicle trafficking > post-Golgi trafficking > vesicle tethering > HOPS/CORVET tethering complexes > HOPS-specific component VPS41/VAM2
Species: Anthoceros agrestis
Database: MapMan bin assignment (PLAZA 5.0)
Identifier: 22.3.4.9.6
Parent bin: Vesicle trafficking > post-Golgi trafficking > vesicle tethering > HOPS/CORVET tethering complexes

Genes assigned to this bin (2):
- AagrBONN_evm.TU.Sc2ySwM_368.1888
- AagrBONN_evm.TU.Sc2ySwM_368.1978
